L-isoleucine biosynthesis in Methanoculleus marisnigri JR1

Class: Amino-acid biosynthesis. Proteins placed by automatic annotation (unreviewed entries).

Sub-pathway: L-isoleucine from 2-oxobutanoate
Step 1 of 4: acetolactate synthase (EC 2.2.1.6). Genes: Memar_1070 (A3CUF3), Memar_1071 (A3CUF4)
  2 pyruvate + H(+) = (2S)-2-acetolactate + CO2 [RHEA:25249]
Step 4 of 4: branched-chain-amino-acid transaminase (EC 2.6.1.42). Genes: ilvE (Memar_1735, A3CWB2)
  L-leucine + 2-oxoglutarate = 4-methyl-2-oxopentanoate + L-glutamate [RHEA:18321]
  L-valine + 2-oxoglutarate = 3-methyl-2-oxobutanoate + L-glutamate [RHEA:24813]
  L-isoleucine + 2-oxoglutarate = (S)-3-methyl-2-oxopentanoate + L-glutamate [RHEA:24801]
